# Nicotinate and nicotinamide metabolism - Acinetobacter suaedae
KEGG pathway asue00760
Organism: Acinetobacter suaedae (Prokaryotes > Bacteria > other Gammaproteobacteria > Acinetobacter)
Projected from a reference pathway through KEGG orthologs, so not all of it need apply to this organism.
Only part of this genome's gene assignments is listed here.
Class: Metabolism > Metabolism of cofactors and vitamins

[Reactions]
- L-Aspartate => Iminoaspartate. L-Aspartate + Oxygen <=> Iminoaspartate + Hydrogen peroxide (R00481, EC 1.4.3.16). Catalysed by L-aspartate oxidase: nadB (F2A31_04965).
- Iminoaspartate => Quinolinate. Quinolinate + 2 H2O + Orthophosphate <=> Iminoaspartate + Glycerone phosphate (R04292, EC 2.5.1.72). Catalysed by quinolinate synthase: nadA (F2A31_12290).
- Nicotinate D-ribonucleotide <=> Nicotinate. Nicotinate D-ribonucleotide + Diphosphate + ADP + Orthophosphate <=> Nicotinate + 5-Phospho-alpha-D-ribose 1-diphosphate + ATP + H2O + H+ (R01724, EC 6.3.4.21). Catalysed by nicotinate phosphoribosyltransferase: pncB (F2A31_00400).
- Nicotinate D-ribonucleotide => Nicotinate D-ribonucleoside. Nicotinate D-ribonucleotide + H2O <=> Nicotinate D-ribonucleoside + Orthophosphate (R03346, EC 3.1.3.5). Catalysed by 5'/3'-nucleotidase: surE (F2A31_05695).
- Deamino-NAD+ => Nicotinate D-ribonucleotide. Deamino-NAD+ + H2O <=> AMP + Nicotinate D-ribonucleotide (R03004, EC 3.6.1.22, 3.6.1.9). Catalysed by NAD+ diphosphatase: nudC (F2A31_10125); nucleoside triphosphate diphosphatase: mazG (F2A31_12710).
- Nicotinamide => Nicotinate. Nicotinamide + H2O <=> Nicotinate + Ammonia (R01268, EC 3.5.1.19). Catalysed by nicotinamidase/pyrazinamidase: pncA (F2A31_00315).
- NAD+ => Nicotinamide D-ribonucleotide. NAD+ + H2O <=> AMP + Nicotinamide D-ribonucleotide (R00103, EC 3.6.1.22, 3.6.1.9). Catalysed by NAD+ diphosphatase: nudC; nucleoside triphosphate diphosphatase: mazG.
- Nicotinamide D-ribonucleotide => Nicotinamide-beta-riboside. Nicotinamide D-ribonucleotide + H2O <=> Nicotinamide-beta-riboside + Orthophosphate (R02323, EC 3.1.3.5). Catalysed by 5'/3'-nucleotidase: surE.
